Streptococcus thermophilus APC151

Carbohydrate-active enzymes of this genome, by CAZy family (locus or protein name [GenBank protein]).
Taxonomy ID: 1308
Lineage: cellular organisms; Bacteria; Bacillati; Bacillota; Bacilli; Lactobacillales; Streptococcaceae; Streptococcus
Glycoside Hydrolases (GH) in 17 proteins; GlycosylTransferases (GT) in 32 proteins; Carbohydrate Esterases (CE) in 1 proteins; Carbohydrate-Binding Modules (CBM) in 2 proteins

GH1
  B1761_00910 (fragment) [AQW33007.1]
  B1761_00915 (fragment) [AQW33008.1]
GH2
  B1761_02545 [AQW33274.1]
GH13
  B1761_03235 [AQW33383.1]
  B1761_00805 (fragment) [AQW32990.1]
  B1761_00800 (fragment) [AQW32989.1]
  B1761_00795 (fragment) [AQW32988.1]
  B1761_00810 (fragment) [AQW32991.1]
GH23
  B1761_09600 [AQW34431.1]
GH25
  B1761_09345 [AQW34387.1]
GH32
  B1761_04160 [AQW33549.1]
GH66
  B1761_06665 (fragment) [AQW33936.1]
GH73
  B1761_08340 [AQW34214.1]
  B1761_00105 [AQW32878.1]
  B1761_06410 [AQW33905.1]
GH77
  B1761_00745 [AQW32981.1]
GHnc
  B1761_05545 [AQW33792.1]
GT1
  B1761_00980 (fragment) [AQW33016.1]
  B1761_00985 (fragment) [AQW33017.1]
GT2
  B1761_02950 [AQW33338.1]
  B1761_02975 [AQW33342.1]
  B1761_01025 [AQW33021.1]
  B1761_02905 [AQW33331.1]
  B1761_02945 [AQW33337.1]
  B1761_05990 [AQW33853.1]
  B1761_02955 [AQW33339.1]
  B1761_00955 [AQW33012.1]
GT2+GT4
  B1761_02930 [AQW34525.1]
GT2+GT8
  B1761_02450 [AQW33260.1]
GT4
  B1761_07955 [AQW34145.1]
  B1761_02910 [AQW33332.1]
  B1761_02920 [AQW33333.1]
  B1761_08685 [AQW34272.1]
  B1761_03665 (fragment) [AQW33463.1]
  B1761_08680 [AQW34271.1]
GT8
  B1761_03670 (fragment) [AQW33464.1]
  B1761_07960 [AQW34146.1]
GT28
  B1761_09480 [AQW34409.1]
GT32
  B1761_00975 [AQW33015.1]
GT35
  B1761_00740 [AQW32980.1]
GT51
  B1761_06940 [AQW33982.1]
  B1761_07025 [AQW33997.1]
  B1761_04845 [AQW33668.1]
GT119
  B1761_08290 [AQW34551.1]
  B1761_01705 [AQW33134.1]
GT125
  B1761_00970 [AQW33014.1]
GTnc
  B1761_02935 (fragment) [AQW33335.1]
CE9
  B1761_08365 [AQW34552.1]
CBM50
  B1761_08080 [AQW34165.1]
  B1761_05550 [AQW33793.1]